Pathway: Flagellar assembly - Stenotrophomonas geniculata
KEGG pathway sgen02040
Organism: Stenotrophomonas geniculata (Prokaryotes > Bacteria > other Gammaproteobacteria > Stenotrophomonas)
The steps and any description are KEGG's general ones. This genome's genes are matched to them by orthology.
Class: Cellular Processes > Cell motility

## Genes
fliE (RKE57_09965): flagellar hook-basal body complex protein FliE [K02408]
fliF (RKE57_09960): flagellar basal-body MS-ring/collar protein FliF [K02409]
fliG (RKE57_09955): flagellar motor switch protein FliG [K02410]
RKE57_09950: FliH/SctL family protein [K02411]
RKE57_09945: FliI/YscN family ATPase [K02412; EC 7.4.2.8]
fliJ (RKE57_09940): flagellar export protein FliJ [K02413]
RKE57_09935: flagellar hook-length control protein FliK [K02414]
RKE57_09930: flagellar basal body-associated FliL family protein [K02415]
fliM (RKE57_09925): flagellar motor switch protein FliM [K02416]
fliN (RKE57_09920): flagellar motor switch protein FliN [K02417]
fliO (RKE57_09915): flagellar biosynthetic protein FliO [K02418]
fliP (RKE57_09910): flagellar type III secretion system pore protein FliP [K02419]
RKE57_09905: flagellar biosynthetic protein FliQ [K02420]
fliR (RKE57_09900): flagellar biosynthetic protein FliR [K02421]
flhA (RKE57_09885): flagellar biosynthesis protein FlhA [K02400]
flhB (RKE57_09890): flagellar biosynthesis protein FlhB [K02401]
flgA (RKE57_10085): flagellar basal body P-ring formation chaperone FlgA [K02386]
flgB (RKE57_10075): flagellar basal body rod protein FlgB [K02387]
flgC (RKE57_10070): flagellar basal body rod protein FlgC [K02388]
RKE57_10065: flagellar hook capping FlgD N-terminal domain-containing protein [K02389]
flgE (RKE57_10060): flagellar hook protein FlgE [K02390]
RKE57_10055: flagellar basal body rod protein FlgF [K02391]
flgG (RKE57_10050): flagellar basal-body rod protein FlgG [K02392]
flgH (RKE57_10045): flagellar basal body L-ring protein FlgH [K02393]
RKE57_10040: flagellar basal body P-ring protein FlgI [K02394]
flgJ (RKE57_10035): flagellar assembly peptidoglycan hydrolase FlgJ [K02395]
flgK (RKE57_10030): flagellar hook-associated protein FlgK [K02396]
flgL (RKE57_10025): flagellar hook-associated protein FlgL [K02397]
RKE57_10010: flagellin [K02406]
RKE57_10015: flagellin [K02406]
RKE57_10020: flagellin [K02406]
fliD (RKE57_10005): flagellar filament capping protein FliD [K02407]
fliS (RKE57_10000): flagellar export chaperone FliS [K02422]
motA (RKE57_02065): flagellar motor stator protein MotA [K02556]
RKE57_09850: flagellar motor protein [K02556]
motB (RKE57_02060): flagellar motor protein MotB [K02557]
flgM (RKE57_10090): flagellar biosynthesis anti-sigma factor FlgM [K02398]
rpoD (RKE57_18575): RNA polymerase sigma factor RpoD [K03086]
RKE57_09970: sigma-54 dependent transcriptional regulator [K10941]
RKE57_04765: RNA polymerase factor sigma-54 [K03092]
rpoN (RKE57_09980): RNA polymerase factor sigma-54 [K03092]
RKE57_09870: RNA polymerase sigma factor FliA [K02405]
